Organism: Lacisediminihabitans profunda. Proteins placed by automatic annotation (unreviewed entries).

Other members. Genes: FVP33_06430 (A0A5C8USS5)

Pathway: glycosylphosphatidylinositol-anchor biosynthesis (glycolipid biosynthesis) in Lacisediminihabitans profunda.
